One subsystem of 2730922.3 (emmamglass/ProbioticsAndWomensHealth), a genome-scale metabolic model of Acinetobacter geminorum: 3 reactions and 4 genes.
The model file names no subsystems; reactions are grouped by the subsystem or pathway that their identifiers have in BiGG, VMH, KEGG or MetaCyc, so a group may be only a fragment of its pathway.
The model names genes by KEGG entries, such as acw:A0J50_18175. These are probably homologs, not this organism's own genes.

1. rxn07804, EC 1.-.-.-
   Trinitrotoluene + 2 NADPH + 2 H+ <=> 4-Hydroxylamino-2,6-dinitrotoluene + H2O + 2 NADP  (cytosol)
   Genes: acw:A0J50_18175 or mgk:FSB76_13010 or acc:BDGL_001597 or har:HEAR1430

2. rxn07807, EC 1.-.-.-
   2 NADH + 2 H+ + Trinitrotoluene <=> H2O + 2 NAD + 4-Hydroxylamino-2,6-dinitrotoluene  (cytosol)
   Genes: acw:A0J50_18175 or mgk:FSB76_13010 or acc:BDGL_001597 or har:HEAR1430

3. rxn07832, EC 1.-.-.-
   2 NADH + 2 H+ + Trinitrotoluene <=> 2-Hydroxylamino-4,6-dinitrotoluene + H2O + 2 NAD  (cytosol)
   Genes: acw:A0J50_18175 or mgk:FSB76_13010 or acc:BDGL_001597 or har:HEAR1430

Genes: acw:A0J50_18175, mgk:FSB76_13010, acc:BDGL_001597, har:HEAR1430

Subsystem: Nitrotoluene degradation